Organism: Musa acuminata
Source: MapMan bin assignment (PLAZA 5.0)

Genes assigned to this bin (21):
Ma06_g22600, Ma03_g11380, Ma11_g16560, Ma03_g25120, Ma07_g01130, Ma04_g23850, Ma08_g10230, Ma08_g24090, Ma08_g06600, Ma03_g24260, Ma05_g00100, Ma08_g22270, Ma11_g18550, Ma09_g16140, Ma04_g22370, Ma03_g10550, Ma00_g01220, Ma09_g30720, Ma04_g25880, Ma04_g32150, Ma10_g04730

MapMan bin: Cytoskeleton organisation > microtubular network > Kinesin microtubule-based motor protein activities > motor protein (Kinesin-14)
Identifier: 20.1.3.12
Parent bin: Cytoskeleton organisation > microtubular network > Kinesin microtubule-based motor protein activities
